adamts13
Organism: Xenopus tropicalis

Receptors in cell-cell communication lists:
cd36: listed by ConnectomeDB2025; inferred from the human pair; PMID 19389207
rhoa.2: listed by ConnectomeDB2025; inferred from the human pair; PMID 29296945